A KEGG organism pathway
Organism: Pteropus vampyrus (large flying fox) (Eukaryotes > Animals > Mammals > Chiroptera)
Genes are placed on KEGG's reference pathway by orthology. The organism may not use every step.

Interactions and regulation (reference wiring, genes placed by orthology)
L-Noradrenaline activates ADRB1/ADRB2/ADRB3 and ADRA1A/ADRA1B/ADRA1D.
ADRB1/ADRB2/ADRB3 activates 105296083 [GNAS].
105296083 [GNAS] activates ADCY2 group (ADCY2, ADCY3, ADCY4, ADCY5, ADCY6, ADCY7, ADCY8, ADCY9, 105308299 [ADCY1]).
ADCY2 group activates 3',5'-Cyclic AMP.
3',5'-Cyclic AMP activates PRKACB/PRKACA.
PRKACB/PRKACA acts indirectly on VAMP2.
ADRA1A/ADRA1B/ADRA1D activates 105302452 [GNAQ].
105302452 [GNAQ] activates PLCB2 group (PLCB2, PLCB3, PLCB4, PLCB1).
PLCB2 group activates Diacylglycerol and D-myo-Inositol 1,4,5-trisphosphate.
Diacylglycerol activates PRKCA/PRKCG/105308818 [PRKCB].
D-myo-Inositol 1,4,5-trisphosphate activates ITPR1/ITPR2/ITPR3.
Acetylcholine activates CHRM3.
CHRM3 activates 105302452 [GNAQ].
Calcium cation activates CALM1 group (CALM1, CALM2, CALM3, CALML6, CALML4, 105299180 [CALM]).
Calcium cation acts indirectly on KCNN4, KCNMA1, BEST2 and AQP5.
CALM1 group activates NOS1.
NOS1 activates Nitric oxide.
Nitric oxide activates GUCY1A1 group (GUCY1A1, GUCY1A2, GUCY1B1, 105298913 [GUCY1B]).
GUCY1A1 group activates 3',5'-Cyclic GMP.
3',5'-Cyclic GMP activates PRKG1/PRKG2.
PRKG1/PRKG2 activates CD38/BST1.
CD38/BST1 activates Cyclic ADP-ribose.
Cyclic ADP-ribose activates RYR3.
AQP5 changes state to AQP5.

Genes
RYR3 (105288773): ryanodine receptor 3 [K04963]
PLCB2 (105288781): 1-phosphatidylinositol 4,5-bisphosphate phosphodiesterase beta-2 [K05858; EC 3.1.4.11]
ADCY5 (105288850): adenylate cyclase type 5 [K08045; EC 4.6.1.1]
KCNMA1 (105288884): calcium-activated potassium channel subunit alpha-1 isoform X2 [K04936]
PRKACB (105289063): cAMP-dependent protein kinase catalytic subunit beta isoform X1 [K04345; EC 2.7.11.11]
NOS1 (105289401): LOW QUALITY PROTEIN: nitric oxide synthase, brain [K13240; EC 1.14.13.39]
ADCY3 (105289813): adenylate cyclase type 3 [K08043; EC 4.6.1.1]
CALM1 (105290127): calmodulin-1 [K02183]
ATP1B3 (105290354): sodium/potassium-transporting ATPase subunit beta-3 [K01540]
SLC9A1 (105290506): sodium/hydrogen exchanger 1 [K05742]
SLC12A2 (105290891): solute carrier family 12 member 2 [K10951]
ATP1B2 (105291225): sodium/potassium-transporting ATPase subunit beta-2 [K01540]
VAMP2 (105291244): vesicle-associated membrane protein 2 isoform X2 [K13504]
ADRB1 (105291472): LOW QUALITY PROTEIN: beta-1 adrenergic receptor [K04141]
ADCY7 (105292087): adenylate cyclase type 7 isoform X1 [K08047; EC 4.6.1.1]
ADRA1A (105292181): alpha-1A adrenergic receptor [K04135]
GUCY1A1 (105292195): guanylate cyclase soluble subunit alpha-3 isoform X1 [K12318; EC 4.6.1.2]
GUCY1B1 (105292196): guanylate cyclase soluble subunit beta-1 [K12319; EC 4.6.1.2]
PRKG2 (105292433): cGMP-dependent protein kinase 2 [K19477; EC 2.7.11.12]
CALM2 (105292913): calmodulin-2 isoform X1 [K02183]
PRKG1 (105293145): cGMP-dependent protein kinase 1 [K07376; EC 2.7.11.12]
ATP2B1 (105293232): plasma membrane calcium-transporting ATPase 1 isoform X1 [K05850; EC 7.2.2.10]
ITPR2 (105294112): inositol 1,4,5-trisphosphate receptor type 2 [K04959]
ITPR1 (105295171): inositol 1,4,5-trisphosphate receptor type 1 [K04958]
BST1 (105295961): ADP-ribosyl cyclase/cyclic ADP-ribose hydrolase 2 [K18152; EC 3.2.2.6, 2.4.99.20]
CD38 (105295966): ADP-ribosyl cyclase/cyclic ADP-ribose hydrolase 1 [K01242; EC 3.2.2.6, 2.4.99.20]
105296083: neuroendocrine secretory protein 55-like [K04632]
CALM3 (105297322): calmodulin-3 [K02183]
KCNN4 (105297371): intermediate conductance calcium-activated potassium channel protein 4 isoform X1 [K04945]
GUCY1A2 (105297478): guanylate cyclase soluble subunit alpha-2 [K12318; EC 4.6.1.2]
105297493: pancreatic alpha-amylase [K01176; EC 3.2.1.1]
ADCY6 (105297518): adenylate cyclase type 6 isoform X1 [K08046; EC 4.6.1.1]
AQP5 (105297554): aquaporin-5 [K09867]
PRKCA (105297702): protein kinase C alpha type isoform X1 [K02677; EC 2.7.11.13]
PLCB3 (105297846): 1-phosphatidylinositol 4,5-bisphosphate phosphodiesterase beta-3 [K05858; EC 3.1.4.11]
ATP1A1 (105297909): sodium/potassium-transporting ATPase subunit alpha-1 [K01539; EC 7.2.2.13]
PLCB4 (105298737): 1-phosphatidylinositol 4,5-bisphosphate phosphodiesterase beta-4 isoform X1 [K05858; EC 3.1.4.11]
105298913: guanylate cyclase soluble subunit beta-2-like [K12319; EC 4.6.1.2]
ATP2B2 (105299030): plasma membrane calcium-transporting ATPase 2 isoform X1 [K05850; EC 7.2.2.10]
105299180: calmodulin [K02183]
ADRA1D (105299375): alpha-1D adrenergic receptor [K04137]
ADRB2 (105299422): beta-2 adrenergic receptor isoform X1 [K04142]
PLCB1 (105299444): 1-phosphatidylinositol 4,5-bisphosphate phosphodiesterase beta-1 [K05858; EC 3.1.4.11]
ADCY2 (105299581): adenylate cyclase type 2 [K08042; EC 4.6.1.1]
ADRB3 (105300178): beta-3 adrenergic receptor [K04143]
ATP2B4 (105300690): plasma membrane calcium-transporting ATPase 4 isoform X1 [K05850; EC 7.2.2.10]
ATP1A4 (105300714): sodium/potassium-transporting ATPase subunit alpha-4 [K01539; EC 7.2.2.13]
105300716: sodium/potassium-transporting ATPase subunit alpha-2 [K01539; EC 7.2.2.13]
ITPR3 (105301042): inositol 1,4,5-trisphosphate receptor type 3 [K04960]
ADCY8 (105301250): adenylate cyclase type 8 [K08048; EC 4.6.1.1]
LYZ (105301388): lysozyme C [K13915; EC 3.2.1.17]
LPO (105302125): lactoperoxidase isoform X1 [K12550; EC 1.11.1.7]
105302452: guanine nucleotide-binding protein G(q) subunit alpha [K04634]
ATP2B3 (105302474): plasma membrane calcium-transporting ATPase 3 [K05850; EC 7.2.2.10]
ADCY9 (105303095): adenylate cyclase type 9 [K08049; EC 4.6.1.1]
CALML6 (105303606): calmodulin-like protein 6 [K02183]
SLC4A2 (105303771): anion exchange protein 2 [K13855]
TRPV6 (105304142): transient receptor potential cation channel subfamily V member 6 [K04975]
ATP1B4 (105304250): protein ATP1B4 isoform X1 [K01540]
105306712: deleted in malignant brain tumors 1 protein [K13912]
105306926: LOW QUALITY PROTEIN: cystatin-C-like [K13899]
BEST2 (105307164): bestrophin-2 [K13879]
ATP1A3 (105307345): sodium/potassium-transporting ATPase subunit alpha-3 [K01539; EC 7.2.2.13]
105308299: adenylate cyclase type 1-like [K08041; EC 4.6.1.1]
PRKACA (105308501): cAMP-dependent protein kinase catalytic subunit alpha [K04345; EC 2.7.11.11]
105308818: protein kinase C beta type [K19662; EC 2.7.11.13]
ATP1B1 (105308975): sodium/potassium-transporting ATPase subunit beta-1 [K01540]
ADCY4 (105309400): adenylate cyclase type 4 [K08044; EC 4.6.1.1]
PRKCG (105309462): protein kinase C gamma type [K19663; EC 2.7.11.13]
CALML4 (105309689): LOW QUALITY PROTEIN: calmodulin-like protein 4 [K02183]
CHRM3 (105311212): muscarinic acetylcholine receptor M3 [K04131]
105311358: cystatin-C-like [K13899]
ADRA1B (111728760): alpha-1B adrenergic receptor [K04136]
DMBT1 (111732406): LOW QUALITY PROTEIN: deleted in malignant brain tumors 1 protein [K13912]

Compounds on the reference map, across all species
H2O; CO2; Calcium cation; H+; Diacylglycerol; Potassium cation; HCO3-; Nitric oxide; L-Noradrenaline; 3',5'-Cyclic AMP; Cl-; 3',5'-Cyclic GMP; D-myo-Inositol 1,4,5-trisphosphate; Sodium cation; Carbonic acid; Acetylcholine; Cyclic ADP-ribose

This pathway is Salivary secretion - Pteropus vampyrus (large flying fox).
KEGG pathway pvp04970
Class: Organismal Systems > Digestive system

Saliva has manifold functions in maintaining the integrity of the oral tissues, in protecting teeth from caries, in the tasting and ingestion of food, in speech and in the tolerance of tenures, for example. Salivary secretion occurs in response to stimulation by neurotransmitters released from autonomic nerve endings. There are two secretory pathways: protein exocytosis and fluid secretion. Sympathetic stimulation leads to the activation of adenylate cyclase and accumulation of intracellular cAMP. The elevation of cAMP causes the secretion of proteins such as amylase and mucin. In contrast, parasympathetic stimulation activates phospholipase C and causes the elevation of intracellular Ca2+, which leads to fluid secretion; that is, water and ion transport. Ca2+ also induces amylase secretion, but the amount is smaller than that induced by cAMP.

Related pathways
Calcium signaling pathway; Tight junction; Carbohydrate digestion and absorption
